Organism: Manihot esculenta
Source: MapMan bin assignment (MapMan store resource 540)

Genes assigned to this bin (3):
- LOC110628910 (CMP-sialic acid transporter 3)
- LOC110626923 (CMP-sialic acid transporter 2)
- LOC110630418 (CMP-sialic acid transporter 3)

MapMan bin: Solute transport > carrier-mediated transport > DMT superfamily > NST-TPT group > nucleotide sugar transporter (UTR6)
Identifier: 24.2.1.1.6
Parent bin: Solute transport > carrier-mediated transport > DMT superfamily > NST-TPT group
